One subsystem of EMBL GEMs Leucobacter salsicius M1 8, a genome-scale metabolic model of Leucobacter salsicius M1 8: 14 reactions and 12 genes.
The model file names no subsystems; reactions are grouped by the subsystem or pathway that their identifiers have in BiGG, VMH, KEGG or MetaCyc, so a group may be only a fragment of its pathway.

1. Homoserine O trans acetylase, EC 2.3.1.31
   Acetyl-CoA + L-Homoserine <=> CoA + O Acetyl L homoserine  (cytosol)
   Genes: WP_017792948.1 or WP_017793493.1

2. O acetylhomoserine  thiol  lyase, EC 2.5.1.49
   Hydrogen sulfide + O Acetyl L homoserine => Acetate + H+ + L-Homocysteine  (cytosol)
   Genes: WP_017792948.1

3. Adenosylhomocysteinase, EC 3.3.1.1
   S-Adenosyl-L-homocysteine + H2O <=> Adenosine + L-Homocysteine  (cytosol)
   Genes: WP_017793782.1

4. Cystathionine beta synthase, EC 4.2.1.22
   L-Homocysteine + L-Serine => L-Cystathionine + H2O  (cytosol)

5. Cystathionine b-lyase, EC 4.4.1.8
   L-Cystathionine + H2O => L-Homocysteine + Ammonium + Pyruvate  (cytosol)
   Genes: WP_017792949.1 or WP_017793494.1

6. Homocysteine S-methyltransferase, EC 2.1.1.10
   S-Adenosyl-L-methionine + L-Homocysteine => S-Adenosyl-L-homocysteine + H+ + L-Methionine  (cytosol)
   Genes: WP_017792568.1

7. Methionine adenosyltransferase, EC 2.5.1.6
   ATP + H2O + L-Methionine => S-Adenosyl-L-methionine + Phosphate + Diphosphate  (cytosol)
   Genes: WP_017794439.1

8. Methionine oxidation (spontaneous)
   Hydrogen peroxide + L-Methionine => H2O + L-Methionine Sulfoxide  (cytosol)
   Genes: none (spontaneous)

9. L-methionine-S-oxide reductase, EC 1.8.4.14
   L-Methionine Sulfoxide + Reduced thioredoxin => H2O + L-Methionine + Oxidized thioredoxin  (cytosol)
   Genes: WP_017794448.1 or (WP_017792462.1 and WP_017794448.1) or (WP_017792507.1 and WP_017794448.1) or (WP_017794448.1 and WP_026139705.1)

10. Methionine oxidation 2 (spontaneous)
   Hydrogen peroxide + L-Methionine => H2O + L-methionine-R-sulfoxide  (cytosol)
   Genes: none (spontaneous)

11. L-methionine-R-sulfoxide reductase, EC 1.8.4.14
   L-methionine-R-sulfoxide + Reduced thioredoxin => H2O + L-Methionine + Oxidized thioredoxin  (cytosol)
   Genes: WP_017793176.1 or WP_017794448.1 or (WP_017792462.1 and WP_017793176.1) or (WP_017792507.1 and WP_017793176.1) or (WP_017793176.1 and WP_026139705.1)

12. METS, EC 2.1.1.13
   5-Methyltetrahydrofolate + L-Homocysteine => L-Methionine + 5,6,7,8-Tetrahydrofolate  (cytosol)

13. Homoserine O-succinyltransferase, EC 2.3.1.46
   L-Homoserine + Succinyl-CoA => CoA + O-Succinyl-L-homoserine  (cytosol)

14. O-succinylhomoserine lyase (H2S), EC 2.5.1.48
   Hydrogen sulfide + O-Succinyl-L-homoserine => H+ + L-Homocysteine + Succinate  (cytosol)
   Genes: WP_017792948.1

Subsystem: Methionine Metabolism